SPINT1: predicted functional interactions
Reactome functional interaction network. Organism: Homo sapiens.

- SPINT1 has a predicted functional interaction (classifier score) with ST14 (0.92).